Pyridoxine 5'-phosphate biosynthesis in Thiospirochaeta perfilievii

Class: Cofactor biosynthesis. Proteins placed by automatic annotation (unreviewed entries).

Sub-pathway: pyridoxine 5'-phosphate from D-erythrose 4-phosphate
Step 3 of 5: phosphoserine transaminase (EC 2.6.1.52). Genes: serC (EW093_07600, A0A5C1QED2)
  4-(phosphooxy)-L-threonine + 2-oxoglutarate = (R)-3-hydroxy-2-oxo-4-phosphooxybutanoate + L-glutamate [RHEA:16573]
  O-phospho-L-serine + 2-oxoglutarate = 3-phosphooxypyruvate + L-glutamate [RHEA:14329]
